# Cell cycle organisation > mitosis and meiosis > sister chromatid separation > meiosis II spindle orientation > regulatory protein (JASON)

Organism: Vanilla planifolia
Source: MapMan bin assignment (PLAZA 5.0)

Genes assigned to this bin (3):
- HPP92_011659
- HPP92_011705
- HPP92_013590

Identifier: 13.3.4.6.1
Parent bin: Cell cycle organisation > mitosis and meiosis > sister chromatid separation > meiosis II spindle orientation
